Glycine, serine, alanine, and threonine metabolism in Lactobacillus vaccinostercus DSM 20634
Subsystem of AGORA2 Lactobacillus vaccinostercus DSM 20634, a genome-scale metabolic model of Lactobacillus vaccinostercus DSM 20634, version 2.01. It holds 15 reactions and 16 genes.
Reactions are grouped by the subsystem they have in other AGORA2 strains.

reaction | equation | compartment | EC | gene rule | PMID
ASPKi: aspartate kinase, irreversible | L-aspartate + ATP => 4-Phospho-L-aspartate + ADP | cytoplasm | - | FC26_RS11635 | -
ASAD: aspartate-semialdehyde dehydrogenase | L-Aspartate 4-semialdehyde + NADP+ + phosphate <=> 4-Phospho-L-aspartate + H+ + NADPH | cytoplasm | 1.2.1.11 | FC26_RS06525 or FC26_RS04465 | -
GCCb: glycine cleavage complex | S-Aminomethyldihydrolipoylprotein + 5,6,7,8-Tetrahydrofolate => Dihydrolipolprotein + 5,10-Methylenetetrahydrofolate + Ammonium | cytoplasm | 2.1.2.10 | FC26_RS11460 and unknown gene | -
GCCc: glycine-cleavage complex | Dihydrolipolprotein + NAD+ => H+ + Lipoylprotein + NADH | cytoplasm | 1.8.1.4 | (unknown gene and FC26_RS11460) or unknown genes and FC26_RS11460) | -
GHMT2r: Glycine Hydroxymethyltransferase, Reversible | L-serine + 5,6,7,8-Tetrahydrofolate <=> Glycine + H2O + 5,10-Methylenetetrahydrofolate | cytoplasm | 2.1.2.1 | FC26_RS11365 | -
GLYD: glycerate dehydrogenase | H+ + 3-hydroxypyruvate + NADH <=> D-glycerate + NAD+ | cytoplasm | 1.1.1.29 | FC26_RS05190 | -
GLYDy: Glycerate dehydrogenase (NADP) | H+ + 3-hydroxypyruvate + NADPH <=> D-glycerate + NADP+ | cytoplasm | 1.1.1.79, 1.1.1.81 | FC26_RS05190 | -
HSDx: homoserine dehydrogenase (NADH) | L-homoserine + NAD+ <=> L-Aspartate 4-semialdehyde + H+ + NADH | cytoplasm | 1.1.1.3 | FC26_RS06375 | -
HSDy: homoserine dehydrogenase (NADPH) | L-homoserine + NADP+ <=> L-Aspartate 4-semialdehyde + H+ + NADPH | cytoplasm | 1.1.1.3 | FC26_RS06375 | -
HSK: homoserine kinase | ATP + L-homoserine => ADP + H+ + O-phosphonato-L-homoserine(2-) | cytoplasm | 2.7.1.39 | FC26_RS06380 | -
THRS: Threonine Synthase | H2O + O-phosphonato-L-homoserine(2-) => phosphate + L-threonine | cytoplasm | 4.2.3.1 | FC26_RS06370 | -
THRD_L: L-Threonine Deaminase | L-threonine => 2-Oxobutanoate + Ammonium | cytoplasm | 4.3.1.19 | FC26_RS06805 | -
PGCDr: 3-Phospho-D-glycerateNAD+ 2-oxidoreductase | 3-Phospho-D-glycerate + NAD+ <=> 3-phosphonatooxypyruvate(3-) + H+ + NADH | cytoplasm | 1.1.1.95 | FC26_RS06465 or FC26_RS03730 or FC26_RS03795 or FC26_RS06755 | -
PSERT: Phosphoserine Transaminase | 3-phosphonatooxypyruvate(3-) + L-glutamate => 2-Oxoglutarate + O-Phospho-L-serine | cytoplasm | 2.6.1.52 | FC26_RS06470 | -
SERD_D: d_Serine deaminase | D-serine => Ammonium + Pyruvate | cytoplasm | 4.3.1.18 | FC26_RS10445 | -